Monobactam biosynthesis - Qiania dongpingensis
KEGG pathway qdo00261
Organism: Qiania dongpingensis (Prokaryotes > Bacteria > Clostridia > Qiania)
The steps and any description are KEGG's general ones. This genome's genes are matched to them by orthology.
Class: Metabolism > Biosynthesis of other secondary metabolites

Monobactams are beta-lactam antibiotics containing a monocyclic beta-lactam nucleus, which is structurally different from penicillin and cephalosporin core structures with another fused ring. This diagram shows biosynthesis of nocardicin A, a naturally occurring monobactam, via the pentapeptide formed by condensation of L-4-hydroxyphenylglycine (L-pHPG), L-arginine and L-serine. Other naturally occurring monobactams are also shown but the biosynthetic pathway is not yet fully characterized. Sulfazecin and other 3-aminomonobactamic acid derivatives are derived from serine or threonine, and tabtoxinine-beta-lactam is a phytotoxin. Aztreonam, a synthetic monobactam originally isolated as SQ 26,180 from Chromobacterium violaceum, is the first clinically used monobactam.

## Reactions
L-Aspartate => 4-Phospho-L-aspartate. ATP + L-Aspartate <=> ADP + 4-Phospho-L-aspartate (R00480, EC 2.7.2.4). Catalysed by aspartate kinase: H9Q78_05895.
Pyruvate + L-Aspartate 4-semialdehyde => (2S,4S)-4-Hydroxy-2,3,4,5-tetrahydrodipicolinate. L-Aspartate 4-semialdehyde + Pyruvate <=> (2S,4S)-4-Hydroxy-2,3,4,5-tetrahydrodipicolinate + H2O (R10147, EC 4.3.3.7). Catalysed by 4-hydroxy-tetrahydrodipicolinate synthase: H9Q78_06525, H9Q78_08845, dapA (H9Q78_08855).
(2S,4S)-4-Hydroxy-2,3,4,5-tetrahydrodipicolinate => 2,3,4,5-Tetrahydrodipicolinate. 2,3,4,5-Tetrahydrodipicolinate + NAD+ + H2O <=> (2S,4S)-4-Hydroxy-2,3,4,5-tetrahydrodipicolinate + NADH + H+ (R04198, EC 1.17.1.8). Catalysed by 4-hydroxy-tetrahydrodipicolinate reductase: H9Q78_06520.
(2S,4S)-4-Hydroxy-2,3,4,5-tetrahydrodipicolinate => 2,3,4,5-Tetrahydrodipicolinate. 2,3,4,5-Tetrahydrodipicolinate + NADP+ + H2O <=> (2S,4S)-4-Hydroxy-2,3,4,5-tetrahydrodipicolinate + NADPH + H+ (R04199, EC 1.17.1.8). Catalysed by 4-hydroxy-tetrahydrodipicolinate reductase: H9Q78_06520.

## Other genes on the map
asd (H9Q78_03795): aspartate-semialdehyde dehydrogenase [K00133; EC 1.2.1.11]
